Solute transport > carrier-mediated transport > CDF superfamily
Petunia axillaris, MapMan bin assignment (PLAZA 5.0)

Identifier: 24.2.9
Parent bin: Solute transport > carrier-mediated transport
Child terms with annotated genes: Solute transport > carrier-mediated transport > CDF superfamily > CaCA family (17); Solute transport > carrier-mediated transport > CDF superfamily > CDF family (16)

Solute transport > carrier-mediated transport > CDF superfamily > CaCA family (17):
Peaxi162Scf00348g00062, Peaxi162Scf00027g00089, Peaxi162Scf00141g00927, Peaxi162Scf00000g06125, Peaxi162Scf00038g02450, Peaxi162Scf00056g00255, Peaxi162Scf00037g00126, Peaxi162Scf00000g02517, Peaxi162Scf00069g01928, Peaxi162Scf00468g00722, Peaxi162Scf00970g00156, Peaxi162Scf00001g04234, Peaxi162Scf00457g00051, Peaxi162Scf00399g00716, Peaxi162Scf01896g00001, Peaxi162Scf00111g00533, Peaxi162Scf00035g02310

Solute transport > carrier-mediated transport > CDF superfamily > CDF family (16):
Peaxi162Scf00530g00018, Peaxi162Scf00211g00316, Peaxi162Scf00520g00117, Peaxi162Scf00067g01819, Peaxi162Scf00441g00413, Peaxi162Scf00062g01922, Peaxi162Scf00481g00063, Peaxi162Scf00038g02524, Peaxi162Scf00015g02216, Peaxi162Scf00347g00120, Peaxi162Scf00006g01613, Peaxi162Scf00207g01631, Peaxi162Scf00067g01814, Peaxi162Scf00368g00061, Peaxi162Scf00258g00724, Peaxi162Scf00463g00416
